# Polyamine metabolism > polyamine degradation > FAD-dependent polyamine oxidase activities > polyamine oxidase (PAO5)

Organism: Avicennia marina
Source: MapMan bin assignment (PLAZA 5.0)

Genes assigned to this bin (3):
- MSTRG.10564
- MSTRG.19513
- MSTRG.6061

Identifier: 8.5.2.3
Parent bin: Polyamine metabolism > polyamine degradation > FAD-dependent polyamine oxidase activities
